L-ascorbate biosynthesis VII (plants, D-galacturonate pathway)

Organism: Phaseolus vulgaris
Source: CommonbeanCyc enzyme list, placed on PMN pathways by enzyme name (computationally predicted pathway/genome database)

Identifier: PWY-8143
Pathway class: Ascorbate Biosynthesis
Expected taxonomic range: Viridiplantae
References: PMID 18460785, 9620799, 12954627, 14976233, 14466265, 13363799, 10517845, 12524550, 20691085, 21984649

Summary (from the reference record of this pathway):
General Background L-ascorbate (ascorbic acid, vitamin C) is a reducing agent and antioxidant biosynthesized by plants, eukaryotic algae, some bacteria and many, but not all vertebrates.L-ascorbate is an essential vitamin in the diet of humans, non-human primates and certain other vertebrates that cannot biosynthesize it. These species rely on mechanisms for efficient uptake and recycling of this vitamin (see pathway ascorbate recycling (cytosolic)). A deficiency of vitamin C leads to the disorder scurvy. L-ascorbate is used in the pharmaceutical industry for the production of vitamin supplements, cosmetics and therapeutic preparations. It is also used in the food, beverage and animal feed industries. Reviewed in [PMID 16516325, 17222174]. In photosynthesizing plants and eukaryotic algae L-ascorbate has roles in metabolism, electron transport, the cell cycle and responses to pathogens and abiotic stress. When coupled with its redox system, the ascorbate/glutathione cycle, L-ascorbate can effectively regulate cellular hydrogen peroxide levels (see pathway ascorbate glutathione cycle) [PMID 18460785]. Interestingly, Cyanobacteriota do not possess any of the known enzymes for ascorbate biosynthesis, and minimize photo-oxidative stress using alternative mechanisms, such as peroxiredoxins, catalases and glutathione peroxidases, suggesting that the use of ascorbate evolved after the endosymbiotic acquisition of a cyanobacterial ancestor by a non-photosynthetic eukaryote [PMID 23109712, 25768426]. Ascorbate Biosynthesis in Plants Four different pathways for the biosynthesis of L-ascorbate have been described in plants. • The first plant pathway was suggested in 1998 by Wheeler et al [PMID 9620799]. The pathway starts from GDP-α-D-mannose and proceeds via the key intermediates L-galactopyranose and L-galactono-1,4-lactone (see L-ascorbate biosynthesis I (L-galactose pathway)). • A second pathway, known as the L-gulose pathway, also starts with GDP-α-D-mannose. However, that pathway proceeds via the key intermediates L-gulopyranose and L-gulono-1,4-lactone [PMID 12954627] (see L-ascorbate biosynthesis II (plants, L-gulose pathway)). • A third pathway was described from Fragaria x ananassa (strawberry). In that pathway L-ascorbate is formed from L-galactono-1,4-lactone, as in the first pathway. However, the pathway starts from D-galacturonate, and proceeds via L-galactonate [PMID 13363799, 12524550]. Tracer and feeding studies have also shown conversion of 6-O-methyl-β-D-galacturonate to L-ascorbate. (see L-ascorbate biosynthesis VII (plants, D-galacturonate pathway)). • A fourth pathway suggested that myo-inositol can also be channeled towards the production of L-ascorbate via EC 1.13.99.1, based on the effect of overexpressing the AT4G26260 gene. According to that proposal, D-glucuronate is reduced to L-gulonate, which is converted to L-ascorbate via L-gulono-1,4-lactone [PMID 14976233] (see L-ascorbate biosynthesis VI (plants, myo-inositol pathway)). About This Pathway Back in 1953 Isherwood et al described conversion of 6-O-methyl-β-D-galacturonate to L-ascorbate in Arabidopsis thaliana [PMID 13036892, 13126085]. Radiotracer [PMID 14466265] and biochemical evidence [PMID 13363799] suggested the enzymatic reduction of derivatives of D-galacturonate to L-galactonate by plant extracts. A 1999 study that looked at the biosynthesis of L-ascorbate in Arabidopsis thaliana by incubation with a range of potential biosynthetic precursors, analogs, and inhibitors confirmed that administration of 6-O-methyl-β-D-galacturonate to cultured cells substantially increases their L-ascorbate content [PMID 10517845]. Additional evidence for the existence of this pathway came with the demonstration that overexpression of EC 1.1.1.365, from Fragaria x ananassa (strawberry) in Arabidopsis thaliana plants results in increased levels of L-ascorbate [PMID 12524550]. This pathway utilizes sugars provided by the breakdown of cell walls to form L-ascorbate. The degradation of pectin releases 6-O-methyl-β-D-galacturonate, which is converted into D-galacturonate by methyl esterase. This is supported by the observation that the high L-ascorbate content found in tomato introgression lines IL124 compared with the parental M82 seems to be due to a higher expression of a pectinesterase and two polygalacturonases [PMID 20691085]. This pathway seems to be active mainly during fruit ripening in some species. In tomato, L-ascorbate synthesis in immature green fruit is enhanced only by the supply of L-galactose, whereas in red ripened fruits by feeding with either L-galactose and D-galacturonate [PMID 21984649].

Steps:
1. D-galactopyranuronate <=> aldehydo-D-galacturonate (RXN-14753; spontaneous)
2. aldehydo-D-galacturonate + NADPH + H+ => L-galactonate + NADP+ (EC 1.1.1.365; RXN-11151)
   no enzyme is linked to this step in the database
3. L-galactonate + H+ <=> L-galactono-1,4-lactone + H2O (EC 3.1.1; RXN-11152; location: cytosol, periplasm (sensu Gram-negative Bacteria))
   no enzyme is linked to this step in the database
4. 2 oxidized c-type cytochrome + L-galactono-1,4-lactone => L-ascorbate + 2 reduced c-type cytochrome + 3 H+ (EC 1.3.2.3; GALACTONOLACTONE-DEHYDROGENASE-RXN)
   enzyme: L-galactono-1,4-lactone dehydrogenase, encoded by Phvul.007G247900

Genes (1): Phvul.007G247900
